A KEGG organism pathway
Organism: Paenibacillus pabuli (Prokaryotes > Bacteria > Bacilli > Paenibacillus)
Genes are placed on KEGG's reference pathway by orthology. The organism may not use every step.

## Reactions
  L-Methionine => S-Adenosyl-L-methionine. Orthophosphate + Diphosphate + S-Adenosyl-L-methionine <=> ATP + L-Methionine + H2O (R00177, EC 2.5.1.6). Catalysed by S-adenosylmethionine synthetase: metK (KET34_31240).
  cis-beta-D-Glucosyl-2-hydroxycinnamate => cis-2-Hydroxycinnamate. cis-beta-D-Glucosyl-2-hydroxycinnamate + H2O <=> cis-2-Hydroxycinnamate + D-Glucose (R04998, EC 3.2.1.21). Catalysed by beta-glucosidase: KET34_28570, KET34_01085, KET34_01145, KET34_04835, KET34_32000, bglX (KET34_09835), KET34_12095, KET34_18920, KET34_19330, KET34_19395, KET34_19580; beta-glucosidase: KET34_29855.
  3-Dehydroshikimate => 3,5-Dehydroshikimate. 3-Dehydroshikimate + NADP+ <=> 3,5-Dehydroshikimate + NADPH + H+ (R12885, EC 1.1.1.25). Catalysed by shikimate dehydrogenase: aroE (KET34_24720).

Name of this pathway: Biosynthesis of various plant secondary metabolites - Paenibacillus pabuli
KEGG pathway ppab00999
Class: Metabolism > Biosynthesis of other secondary metabolites
